Organism: Lunatimonas lonarensis. Proteins placed by automatic annotation (unreviewed entries).

Sub-pathway: 3-deoxy-D-manno-octulosonate from D-ribulose 5-phosphate
Step 2 of 3: 3-deoxy-8-phosphooctulonate synthase (EC 2.5.1.55). Genes: kdsA (ADIS_4505, R7ZLP1)
  D-arabinose 5-phosphate + phosphoenolpyruvate + H2O = 3-deoxy-alpha-D-manno-2-octulosonate-8-phosphate + phosphate [RHEA:14053]

Pathway: 3-deoxy-D-manno-octulosonate biosynthesis (carbohydrate biosynthesis) in Lunatimonas lonarensis.
